Cell wall organisation > pectin > modification and degradation > polygalacturonase activities > polygalacturonase (QRT2)
Avicennia marina, MapMan bin assignment (PLAZA 5.0)

Identifier: 21.3.5.1.1
Parent bin: Cell wall organisation > pectin > modification and degradation > polygalacturonase activities

Genes assigned to this bin (1):
- MSTRG.10822
